Pathway: Axon guidance - Mirounga leonina (Southern elephant seal)
KEGG pathway mlx04360
Organism: Mirounga leonina (Southern elephant seal) (Eukaryotes > Animals > Mammals > Carnivora)
Genes are placed on KEGG's reference pathway by orthology. The organism may not use every step.
Class: Organismal Systems > Development and regeneration

[Interactions and regulation (reference wiring, genes placed by orthology)]
NTNG1 binds LRRC4C.
NTN1 activates DCC and the complex of DCC + UNC5B group (UNC5B, UNC5D, UNC5C, UNC5A).
DCC activates PLCG1/PLCG2.
DCC activates PTK2 by phosphorylation.
DCC binds NCK1/118006155 [NCK1].
NCK1/118006155 [NCK1] binds PAK1 group (PAK1, PAK2, PAK3, PAK4, PAK5, PAK6).
PTK2 activates FYN and SRC.
SRC activates RAC1 group (RAC1, RAC2, RAC3, 118018155 [RAC1]) and CDC42/118004774 [CDC42]/118011345 [CDC42].
CDC42/118004774 [CDC42]/118011345 [CDC42] activates PAK1 group and ABLIM3 group (ABLIM3, ABLIM2, ABLIM1, 118006626 [ABLIM]).
RAC1 group activates PAK1 group and ABLIM3 group.
FYN activates RAC1 group and CDC42/118004774 [CDC42]/118011345 [CDC42].
FYN inhibits RHOA.
RHOA activates ROCK1/ROCK2.
PLCG1/PLCG2 indirectly activates Calcium cation.
Calcium cation activates PPP3CB group (PPP3CB, PPP3CC, PPP3CA, PPP3R1, PPP3R2).
PPP3CB group activates NFATC2/NFATC3/NFATC4 by dephosphorylation.
NTNG2 binds LRRC4.
RGMA activates NEO1.
NEO1 activates PTK2.
NEO1 binds ARHGEF12.
PTK2 indirectly activates RHOA.
ROCK1/ROCK2 activates MYL5 group (MYL5, MYL9, 118004378 [MYL12], 118004379 [MYL12], 118024266 [MYL12]) by phosphorylation.
PTK2 activates DCC and UNC5B group by phosphorylation.
UNC5B group binds PTPN11/118020136 [PTPN11].
SRC activates DCC and UNC5B group by phosphorylation.
EFNA2 group (EFNA2, EFNA3, EFNA4, EFNA1, EFNA5) activates RASA1, FYN and EPHA1 group (EPHA1, EPHA2, EPHA3, EPHA4, EPHA5, EPHA6, EPHA7, EPHA8).
EPHA1 group activates ABL1, RASA1 and NGEF.
NGEF activates RHOA.
NGEF inhibits RAC1 group and CDC42/118004774 [CDC42]/118011345 [CDC42].
RASA1 inhibits HRAS/KRAS/NRAS.
HRAS/KRAS/NRAS indirectly activates MAPK3/MAPK1.
ABL1 activates ENAH.
EFNB3/EFNB2/EFNB1 activates NCK2 and EPHB1 group (EPHB1, EPHB2, EPHB3, EPHB4, EPHB6).
NCK2 activates PTK2.
EPHB1 group activates ABL1, RASA1 and NGEF.
CXCL12 activates CXCR4.
CXCR4 activates GNAI2/GNAI3/GNAI1.
SLIT1 activates ROBO2 and ROBO1.
ROBO1 activates SRGAP3/SRGAP1/SRGAP2 and the complex of NCK2 + PAK1 group.
The complex of NCK2 + PAK1 group activates RAC1 group.
SRGAP3/SRGAP1/SRGAP2 inhibits CDC42/118004774 [CDC42]/118011345 [CDC42].
ROBO2 activates SRGAP3/SRGAP1/SRGAP2 and the complex of NCK2 + PAK1 group.
SLIT2 activates ROBO2 and ROBO1.
ROBO3 inhibits ROBO1.
ABL1 activates ENAH, ROBO2 and ROBO1 by phosphorylation.
PAK1 group binds NCK2.
SEMA3G group (SEMA3G, SEMA3F, SEMA3B, SEMA3C, SEMA3E, SEMA3A, SEMA3D) activates NRP1.
L1CAM activates NRP1.
FES activates PLXNA1 group (PLXNA1, PLXNA2, PLXNA3, PLXNA4) and the complex of 118022107 [DPYSL2] + DPYSL5 by phosphorylation.
PLXNA1 group activates RAC1 group.
PLXNA1 group binds RND1 and NRP1.
PAK1 group activates LIMK1/LIMK2 by phosphorylation.
LIMK1/LIMK2 inhibits CFL2 group (CFL2, CFL1, 118002823 [CFL], 118002873 [CFL]) by phosphorylation.
RND1 inhibits RHOA.
FYN activates PLXNA1 group and CDK5 by phosphorylation.
CDK5 activates 118022107 [DPYSL2] by phosphorylation.
RHOD inhibits RND1.
RHOD binds PLXNA1 group.
DPYSL5 binds 118022107 [DPYSL2].
GSK3B activates 118022107 [DPYSL2] by phosphorylation.
SEMA4F group (SEMA4F, SEMA4C, SEMA4A, SEMA4B, SEMA4G, SEMA4D) activates PLXNB2/PLXNB1/PLXNB3.
PLXNB2/PLXNB1/PLXNB3 inhibits RAC1 group and RRAS.
PLXNB2/PLXNB1/PLXNB3 binds MET, RND1 and ARHGEF12.
RRAS activates RHOA.
RHOA indirectly activates RAF1.
ARHGEF12 activates RHOA.
RND1 activates RHOA.
SEMA7A activates PLXNC1 and ITGB1.
ITGB1 indirectly activates PTK2.
PTK2 indirectly activates MAPK3/MAPK1.
SHH activates PTCH1 and BOC.
PTCH1 activates SMO.
SMO activates PRKCA.
SMO indirectly activates Calcium cation.
Calcium cation activates PRKCA.
PRKCA activates ILK/118000764 [ILK] by phosphorylation.
BOC activates SMO.
SMO indirectly activates FYN/SRC by phosphorylation.
WNT5A/WNT5B activates FZD3 and RYK.
RYK indirectly activates Calcium cation.
Calcium cation activates CAMK2G group (CAMK2G, CAMK2B, CAMK2D, 118006598 [CAMK2], 118006728 [CAMK2]).
FZD3 indirectly activates Calcium cation.
WNT4 activates FZD3.
FZD3 indirectly activates PIK3CB group (PIK3CB, PIK3CA, PIK3CD, PIK3R2, PIK3R1, PIK3R3).
PIK3CB group indirectly activates PDPK1.
PDPK1 indirectly activates the complex of PRKCZ + PARD6G/PARD6A/PARD6B + PARD3.
The complex of PRKCZ + PARD6G/PARD6A/PARD6B + PARD3 inhibits GSK3B by phosphorylation.
The complex of BMP7 + GDF7 activates the complex of BMPR1B + BMPR2.
The complex of BMPR1B + BMPR2 activates LIMK1.
LIMK1 inhibits CFL2 group by phosphorylation.
TRPC1 group (TRPC1, TRPC3, TRPC4, TRPC5, TRPC6) activates BMPR2.
PPP3CB group activates SSH3/SSH1/SSH2.
SSH3/SSH1/SSH2 activates CFL2 group by dephosphorylation.
PARD3 binds the complex of PRKCZ + PARD6G/PARD6A/PARD6B.

[Genes]
WNT4 (118019912): protein Wnt-4 [K00408]
WNT5A (118005025): protein Wnt-5a isoform X1 [K00444]
WNT5B (118025802): protein Wnt-5b isoform X1 [K00444]
PIK3CB (118004424): phosphatidylinositol 4,5-bisphosphate 3-kinase catalytic subunit beta isoform [K00922; EC 2.7.1.153]
PIK3CA (118006556): phosphatidylinositol 4,5-bisphosphate 3-kinase catalytic subunit alpha isoform [K00922; EC 2.7.1.153]
PIK3CD (118020028): phosphatidylinositol 4,5-bisphosphate 3-kinase catalytic subunit delta isoform isoform X1 [K00922; EC 2.7.1.153]
PLCG1 (118011488): 1-phosphatidylinositol 4,5-bisphosphate phosphodiesterase gamma-1 isoform X1 [K01116; EC 3.1.4.11]
CDK5 (118026782): cyclin-dependent-like kinase 5 [K02090; EC 2.7.11.22]
FZD3 (118022125): frizzled-3 [K02329]
PIK3R2 (118006042): phosphatidylinositol 3-kinase regulatory subunit beta [K02649]
PIK3R1 (118016863): phosphatidylinositol 3-kinase regulatory subunit alpha isoform X1 [K02649]
PIK3R3 (118019468): phosphatidylinositol 3-kinase regulatory subunit gamma [K02649]
PRKCA (118024347): protein kinase C alpha type isoform X1 [K02677; EC 2.7.11.13]
HRAS (118016228): GTPase HRas isoform X1 [K02833]
GSK3B (118007057): glycogen synthase kinase-3 beta isoform X1 [K03083; EC 2.7.11.26]
CXCR4 (118012497): C-X-C chemokine receptor type 4 [K04189]
PARD3 (118026623): partitioning defective 3 homolog isoform X1 [K04237]
PPP3CB (118021556): serine/threonine-protein phosphatase 2B catalytic subunit beta isoform isoform X1 [K04348; EC 3.1.3.16]
PPP3CC (118022080): serine/threonine-protein phosphatase 2B catalytic subunit gamma isoform isoform X1 [K04348; EC 3.1.3.16]
PPP3CA (118027044): serine/threonine-protein phosphatase 2B catalytic subunit alpha isoform isoform X1 [K04348; EC 3.1.3.16]
RASA1 (118016971): Ras GTPase-activating protein 1 [K04352]
RAF1 (118005431): RAF proto-oncogene serine/threonine-protein kinase isoform X1 [K04366; EC 2.7.11.1]
MAPK3 (117999637): mitogen-activated protein kinase 3 isoform X1 [K04371; EC 2.7.11.24]
MAPK1 (117999826): mitogen-activated protein kinase 1 isoform X1 [K04371; EC 2.7.11.24]
RAC1 (117999338): ras-related C3 botulinum toxin substrate 1 isoform X1 [K04392]
118018155: LOW QUALITY PROTEIN: ras-related C3 botulinum toxin substrate 1-like [K04392]
118004774: cell division control protein 42 homolog [K04393]
118011345: cell division control protein 42 homolog [K04393]
CDC42 (118019913): cell division control protein 42 homolog isoform X1 [K04393]
PAK1 (118004217): serine/threonine-protein kinase PAK 1 [K04409; EC 2.7.11.1]
PAK2 (118006973): serine/threonine-protein kinase PAK 2 [K04410; EC 2.7.11.1]
RHOA (118005670): transforming protein RhoA [K04513]
ROCK1 (118004574): rho-associated protein kinase 1 isoform X1 [K04514; EC 2.7.11.39]
118006598: calcium/calmodulin-dependent protein kinase type II subunit alpha [K04515; EC 2.7.11.17]
118006728: calcium/calmodulin-dependent protein kinase type II subunit alpha [K04515; EC 2.7.11.17]
CAMK2G (118021697): calcium/calmodulin-dependent protein kinase type II subunit gamma isoform X1 [K04515; EC 2.7.11.17]
CAMK2B (118024497): calcium/calmodulin-dependent protein kinase type II subunit beta [K04515; EC 2.7.11.17]
CAMK2D (118027107): calcium/calmodulin-dependent protein kinase type II subunit delta isoform X1 [K04515; EC 2.7.11.17]
GNAI2 (118005775): guanine nucleotide-binding protein G(i) subunit alpha-2 [K04630]
GNAI3 (118019030): guanine nucleotide-binding protein G(i) subunit alpha [K04630]
GNAI1 (118020679): guanine nucleotide-binding protein G(i) subunit alpha-1 [K04630]
BMPR2 (118012135): bone morphogenetic protein receptor type-2 [K04671; EC 2.7.11.30]
TRPC1 (118004729): short transient receptor potential channel 1 isoform X1 [K04964]
TRPC3 (118022476): transient receptor potential cation channel subfamily C member 3 [K04966]
TRPC4 (118009494): transient receptor potential cation channel subfamily C member 4 [K04967]
TRPC5 (118012131): short transient receptor potential channel 5 [K04968]
TRPC6 (118013137): transient receptor potential cation channel subfamily C member 6 [K04969]
MET (118021010): hepatocyte growth factor receptor isoform X1 [K05099; EC 2.7.10.1]
EPHA1 (118021199): ephrin type-A receptor 1 [K05102; EC 2.7.10.1]
EPHA2 (118019964): ephrin type-A receptor 2 isoform X1 [K05103; EC 2.7.10.1]
EPHA3 (118017348): ephrin type-A receptor 3 [K05104; EC 2.7.10.1]
EPHA4 (118012008): ephrin type-A receptor 4 isoform X1 [K05105; EC 2.7.10.1]
EPHA5 (118010490): ephrin type-A receptor 5 isoform X1 [K05106; EC 2.7.10.1]
EPHA6 (118017355): ephrin type-A receptor 6 [K05107; EC 2.7.10.1]
EPHA7 (118001410): ephrin type-A receptor 7 isoform X1 [K05108; EC 2.7.10.1]
EPHA8 (118020308): ephrin type-A receptor 8 [K05109; EC 2.7.10.1]
EPHB1 (118004033): ephrin type-B receptor 1 [K05110; EC 2.7.10.1]
EPHB2 (118019906): ephrin type-B receptor 2 isoform X1 [K05111; EC 2.7.10.1]
EPHB3 (118006904): ephrin type-B receptor 3 [K05112; EC 2.7.10.1]
EPHB4 (117999430): ephrin type-B receptor 4 [K05113; EC 2.7.10.1]
EPHB6 (118021185): ephrin type-B receptor 6 [K05114; EC 2.7.10.1]
RYK (118003888): tyrosine-protein kinase RYK isoform X1 [K05128; EC 2.7.10.1]
EFNA2 (118005351): ephrin-A2 [K05462]
EFNA3 (118013606): ephrin-A3 [K05462]
EFNA4 (118013871): ephrin-A4 isoform X1 [K05462]
EFNA1 (118013873): ephrin-A1 [K05462]
EFNA5 (118017065): ephrin-A5 isoform X1 [K05462]
EFNB3 (118000179): ephrin-B [K05463]
EFNB2 (118009249): ephrin-B [K05463]
EFNB1 (118025996): ephrin-B [K05463]
FYN (118001612): tyrosine-protein kinase Fyn isoform X1 [K05703; EC 2.7.10.2]
SRC (118011463): proto-oncogene tyrosine-protein kinase Src [K05704; EC 2.7.10.2]
ITGB1 (118026614): integrin beta-1 isoform X1 [K05719]
PTK2 (118015244): focal adhesion kinase 1 isoform X1 [K05725; EC 2.7.10.2]
PAK3 (118012112): serine/threonine-protein kinase PAK 3 [K05733; EC 2.7.11.1]
PAK4 (118022679): serine/threonine-protein kinase PAK 4 isoform X1 [K05734; EC 2.7.11.1]
PAK6 (118002986): serine/threonine-protein kinase PAK 6 isoform X1 [K05735; EC 2.7.11.1]
PAK5 (118011242): serine/threonine-protein kinase PAK 5 [K05736; EC 2.7.11.1]
LIMK1 (117999499): LIM domain kinase 1 isoform X1 [K05743; EC 2.7.11.1]
LIMK2 (118018669): LIM domain kinase 2 isoform X1 [K05744; EC 2.7.11.1]
ENAH (118013007): protein enabled homolog isoform X1 [K05746]
118002823: cofilin-2 isoform X1 [K05765]
118002873: cofilin-2 [K05765]
CFL2 (118003941): LOW QUALITY PROTEIN: cofilin-2 [K05765]
CFL1 (118016067): cofilin-1 [K05765]
SSH3 (118016119): protein phosphatase Slingshot homolog 3 isoform X1 [K05766; EC 3.1.3.16, 3.1.3.48]
SSH1 (118018587): protein phosphatase Slingshot homolog 1 isoform X1 [K05766; EC 3.1.3.16, 3.1.3.48]
SSH2 (118025255): protein phosphatase Slingshot homolog 2 isoform X1 [K05766; EC 3.1.3.16, 3.1.3.48]
PLCG2 (118023528): 1-phosphatidylinositol 4,5-bisphosphate phosphodiesterase gamma-2 [K05859; EC 3.1.4.11]
PARD6G (118004760): partitioning defective 6 homolog gamma [K06093]
PARD6A (118023665): partitioning defective 6 homolog alpha isoform X1 [K06093]
PARD6B (118023971): partitioning defective 6 homolog beta [K06093]
PTCH1 (118023339): protein patched homolog 1 isoform X1 [K06225]
SMO (118021069): smoothened [K06226]
PPP3R1 (118008037): calcineurin subunit B type 1 [K06268]
PPP3R2 (118017875): calcineurin subunit B type 2 [K06268]
118000764: integrin-linked protein kinase-like [K06272; EC 2.7.11.1]
ILK (118004254): integrin-linked protein kinase [K06272; EC 2.7.11.1]
PDPK1 (118021736): 3-phosphoinositide-dependent protein kinase 1 isoform X1 [K06276; EC 2.7.11.1]
SEMA4F (118007937): semaphorin-4F isoform X1 [K06521]
SEMA4C (118008213): semaphorin-4C [K06521]
SEMA4A (118013903): semaphorin-4A isoform X1 [K06521]
SEMA4B (118023062): semaphorin-4B isoform X1 [K06521]
SEMA4G (118025058): semaphorin-4G [K06521]
SEMA4D (118026229): semaphorin-4D [K06521]
SEMA7A (118003070): semaphorin-7A [K06529]
L1CAM (118014844): neural cell adhesion molecule L1 [K06550]
PLXNC1 (117998882): plexin-C1 isoform X1 [K06572]
ABL1 (118017579): tyrosine-protein kinase ABL1 isoform X1 [K06619; EC 2.7.10.2]
NRP1 (118026617): neuropilin-1 isoform X1 [K06724]
ROBO1 (118017331): roundabout, axon guidance receptor 1 [K06753]
ROBO2 (118017330): roundabout, axon guidance receptor 2 [K06754]
ROBO3 (118013359): roundabout, axon guidance receptor 3 [K06755]
DCC (118004727): deleted in colorectal carcinoma [K06765]
NEO1 (118003393): neogenin isoform X1 [K06766]
PLXNA1 (118004991): plexin A [K06820]
PLXNA2 (118014275): plexin A [K06820]
PLXNA3 (118014511): plexin A [K06820]
PLXNA4 (118021102): plexin A [K06820]
PLXNB2 (117997740): plexin B [K06821]
PLXNB1 (118004976): plexin B [K06821]
PLXNB3 (118014852): plexin B [K06821]
SLIT1 (118024355): slit 1 [K06838]
SLIT2 (118010668): slit 2 [K06839]
SEMA3G (118004971): semaphorin 3 [K06840]
SEMA3F (118005099): semaphorin 3 [K06840]
SEMA3B (118005773): semaphorin 3 [K06840]
SEMA3C (118020683): semaphorin 3 [K06840]
SEMA3E (118020693): semaphorin 3 [K06840]
SEMA3A (118020696): semaphorin 3 [K06840]
SEMA3D (118020699): semaphorin 3 [K06840]
SEMA5A (118006272): semaphorin 5 [K06841]
SEMA5B (118007020): semaphorin 5 [K06841]
SEMA6C (118000328): semaphorin 6 [K06842]
SEMA6D (118003717): semaphorin 6 [K06842]
SEMA6B (118005626): semaphorin 6 [K06842]
SEMA6A (118016554): semaphorin 6 [K06842]
NTN1 (118000065): netrin 1 [K06843]
NTN3 (118021928): netrin 3 [K06844]
NTN4 (117998868): netrin 4 [K06845]
PTPN11 (118018488): tyrosine-protein phosphatase non-receptor type 11 isoform X1 [K07293; EC 3.1.3.48]
118020136: tyrosine-protein phosphatase non-receptor type 11-like isoform X1 [K07293; EC 3.1.3.48]
NCK1 (118004166): NCK adaptor protein 1 [K07365]
118006155: NCK adaptor protein 1 [K07365]
118006626: actin-binding LIM protein [K07520]
ABLIM3 (118006753): actin-binding LIM protein [K07520]
ABLIM2 (118010752): actin-binding LIM protein [K07520]
ABLIM1 (118026625): actin-binding LIM protein [K07520]
UNC5B (117998237): netrin receptor unc-5 [K07521]
UNC5D (118009979): netrin receptor unc-5 [K07521]
UNC5C (118010314): netrin receptor unc-5 [K07521]
UNC5A (118017096): netrin receptor unc-5 [K07521]
NTNG1 (118019064): netrin-G1 [K07522]
LRRC4C (118015775): netrin-G1 ligand [K07523]
NGEF (118011926): ephexin-1 [K07525]
SRGAP3 (118005362): SLIT-ROBO Rho GTPase-activating protein 3 [K07526]
SRGAP1 (118008625): SLIT-ROBO Rho GTPase-activating protein 1 isoform X1 [K07526]
SRGAP2 (118014129): SLIT-ROBO Rho GTPase-activating protein 2 isoform X1 [K07526]
FES (118023075): tyrosine-protein kinase Fes/Fps isoform X1 [K07527; EC 2.7.10.2]
118022107: dihydropyrimidinase-related protein 2 [K07528]
DPYSL5 (118007408): dihydropyrimidinase-related protein 5 [K07529]
RHOD (118016114): Ras homolog gene family, member D [K07530]
RND1 (118008497): Rho family GTPase 1 [K07531]
ARHGEF12 (118013325): rho guanine nucleotide exchange factor 12 isoform X1 [K07532]
KRAS (118025572): GTPase KRas isoform X1 [K07827]
NRAS (118000495): GTPase NRas [K07828]
RRAS (117998347): ras-related protein R-Ras [K07829]
RAC2 (117998715): ras-related C3 botulinum toxin substrate 2 isoform X1 [K07860]
RAC3 (118024428): ras-related C3 botulinum toxin substrate 3 isoform X1 [K07861]
CXCL12 (118023063): stromal cell-derived factor 1 isoform X1 [K10031]
SHH (118026795): sonic hedgehog protein [K11988]
MYL5 (118010819): myosin light chain 5 isoform X1 [K12753]
MYL9 (118011444): myosin regulatory light polypeptide 9 [K12755]
118004378: myosin regulatory light polypeptide 9 isoform X1 [K12757]
118004379: myosin regulatory light chain 12B [K12757]
118024266: myosin regulatory light chain 12A-like [K12757]
BMPR1B (118010315): bone morphogenetic protein receptor type-1B isoform X1 [K13578; EC 2.7.11.30]
LRRC4 (118021051): netrin-G2 ligand [K16351]
NTNG2 (118018105): netrin-G2 [K16359]
BMP7 (118023991): bone morphogenetic protein 7 [K16621]
NFATC2 (118023976): nuclear factor of activated T-cells, cytoplasmic 2 isoform X1 [K17332]
NFATC3 (118023644): nuclear factor of activated T-cells, cytoplasmic 3 isoform X1 [K17333]
NFATC4 (118003690): nuclear factor of activated T-cells, cytoplasmic 4 isoform X1 [K17334]
ROCK2 (118007595): rho-associated protein kinase 2 isoform X1 [K17388; EC 2.7.11.39]
PRKCZ (118020095): protein kinase C zeta type [K18952; EC 2.7.11.13]
NCK2 (118008285): NCK adaptor protein 2 [K19862]
GDF7 (118007400): growth/differentiation factor 7 [K20013]
BOC (118007100): brother of CDO [K20020]
RGMA (118023019): repulsive guidance molecule A isoform X1 [K23096]
